Reactions with no subsystem in Frankia symbiont subsp. Datisca glomerata (part 3 of 7)
Subsystem of Path2Models BMID000000141038, a genome-scale metabolic model of Frankia symbiont subsp. Datisca glomerata. It holds 835 reactions and 705 genes.

- H(+) + a trans-Δ3-cis-Δ7-tetradecenoyl-[acp] + NADPH <-> a cis-Δ7-tetradecenoyl-[acp] + NADP(+) in the intracellular. MNXR20967_i (EC 1.3.1.10), no gene assigned.
- H(+) + oxalatosuccinate(3-) + NADPH <-> D-threo-isocitrate(3-) + NADP(+) in the intracellular. MNXR5632_i (EC 1.1.1.-, 1.1.1.42), encoded by MetaCyc_GHLT_1937_MONOMER.
- H2O + cis-aconitate(3-) <-> D-threo-isocitrate(3-) in the intracellular. MNXR444_i (EC 4.2.1.3), encoded by MetaCyc_GHLT_2188_MONOMER.
- citrate <-> D-threo-isocitrate(3-) in the intracellular. RXN-14047, encoded by MetaCyc_GHLT_2188_MONOMER.
- D-threo-isocitrate(3-) + NADP(+) <-> CO(2) + 2-oxoglutarate + NADPH in the intracellular. MNXR3069_i (EC 1.1.1.42), encoded by MetaCyc_GHLT_1937_MONOMER.
- H(+) + 2-oxoglutarate <-> CO(2) + 4-oxobutanoate in the intracellular. 2-Oxoglutarate carboxy-lyase (EC 4.1.1.71), encoded by MetaCyc_GHLT_1005_MONOMER.
- a cis-delta7-C26:1-[acp] + a malonyl-[acp] <-> a cis-delta9-3-oxo-C28:1-[acp] + CO(2) + holo-[acyl-carrier protein] in the intracellular. MNXR64033_i (EC 2.3.1.41), encoded by MetaCyc_GHLT_3075_MONOMER.
- H(+) + a cis-delta9-3-oxo-C28:1-[acp] + NADPH <-> a cis-delta9-3-hydroxyC28:1-[acp] + NADP(+) in the intracellular. MNXR64035_i (EC 1.1.1.100), no gene assigned.
- H(+) + a 2-alkenal + NADPH <-> an n-alkanal + NADP(+) in the intracellular. n-alkanal:NADP+ 2-oxidoreductase (EC 1.3.1.74), encoded by MetaCyc_GHLT_2672_MONOMER or MetaCyc_GHLT_2962_MONOMER.
- a 7,8-dihydroxy-long-chain acyl-[acp]: + dioxygen + a reduced flavodoxin <-> 7-oxoheptanoyl-[acyl-carrier-protein]: + an n-alkanal + 2 H2O + an oxidized flavodoxin in the intracellular. RXN-13991, no gene assigned.
- acyl-[acyl-carrier protein] + 2 a reduced flavodoxin + 3 dioxygen <-> a pimelyl-[acp] + an n-alkanal + 2 an oxidized flavodoxin + 3 H2O + H(+) in the intracellular. RXN-13834, no gene assigned.
- a 7-hydroxy-long-chain acyl-[acp]: + a reduced flavodoxin + dioxygen <-> a 7,8-dihydroxy-long-chain acyl-[acp]: + an oxidized flavodoxin + H2O in the intracellular. RXN-13836, no gene assigned.
- acyl-[acyl-carrier protein] + a reduced flavodoxin + dioxygen <-> a 7-hydroxy-long-chain acyl-[acp]: + an oxidized flavodoxin + H2O in the intracellular. RXN-13835, no gene assigned.
- H2O + dATP + an oxidized flavodoxin <-> ATP + a reduced flavodoxin in the intracellular. MNXR24365_i, no gene assigned.
- H2O + dGTP(3-) + an oxidized flavodoxin <-> a reduced flavodoxin + GTP in the intracellular. MNXR24366_i, no gene assigned.
- H(+) + an oxidized flavodoxin + NADPH <-> a reduced flavodoxin + NADP(+) in the intracellular. MNXR20356_i (EC 1.18.1.2), encoded by MetaCyc_GHLT_4048_MONOMER.
- H(+) + dioxygen + NADPH + methane <-> methanol + H2O + NADP(+) in the intracellular. methane,NADPH:oxygen oxidoreductase (hydroxylating) (EC 1.14.13.25, 1.14.18.3), encoded by MetaCyc_GHLT_1882_MONOMER.
- 2 H2O + formaldehyde <-> methanol + hydrogen peroxide in the intracellular. methanol:hydrogen-peroxide oxidoreductase (EC 1.11.1.21, 1.11.1.6, 1.11.1.7), encoded by FsymDg_1299 or FsymDg_3459.
- H(+) + methanol + indole-3-acetate <-> methyl indole-3-acetate + H2O in the intracellular. MNXR21002_i (EC 3.1.1.1), encoded by MetaCyc_GHLT_329_MONOMER.
- H2O + methyl (-)-jasmonate <-> H(+) + methanol + jasmonate in the intracellular. MNXR62209_i (EC 3.1.1.1), encoded by MetaCyc_GHLT_329_MONOMER.
- H(+) + methanol + salicylate <-> methyl salicylate + H2O in the intracellular. MNXR24752_i (EC 3.1.1.1), encoded by MetaCyc_GHLT_329_MONOMER.
- H(+) + aldehyde + NADPH <-> NADP(+) + a primary alcohol in the intracellular. primary_alcohol:NADP+ oxidoreductase (EC 1.1.1.2, 1.1.1.71), encoded by MetaCyc_GHLT_598_MONOMER.
- H2O + glycerol 1-phosphodiester <-> H(+) + sn-glycerol 3-phosphate(2-) + a primary alcohol in the intracellular. Glycerophosphodiester glycerophosphohydrolase (EC 3.1.4.46), encoded by MetaCyc_GHLT_365_MONOMER or MetaCyc_GHLT_975_MONOMER or MetaCyc_GHLT_993_MONOMER or MetaCyc_GHLT_1119_MONOMER.
- [protein]-disulfide + H2O + a primary alcohol <-> alkyl hydroperoxide + 2 peptidyl-cysteine in the intracellular. MNXR61450_i (EC 1.11.1.15), encoded by MetaCyc_GHLT_1317_MONOMER.
- thioredoxin + alkyl hydroperoxide <-> thioredoxin disulfide + H2O + a primary alcohol in the intracellular. MNXR63926_i (EC 1.11.1.15), encoded by MetaCyc_GHLT_1317_MONOMER.
- H2O + an oxidized flavoprotein + a primary alcohol <-> a reduced flavoprotein + A + dioxygen in the intracellular. alkane,reduced-flavoprotein:oxygen oxidoreductase (RH-hydroxylating) (EC 1.14.14.1), encoded by MetaCyc_GHLT_1948_MONOMER or MetaCyc_GHLT_2622_MONOMER or MetaCyc_GHLT_2581_MONOMER or MetaCyc_GHLT_4252_MONOMER.
- 5'-hydroxycotinine + H2O + an oxidized flavoprotein <-> a reduced flavoprotein + dioxygen + (-)-cotinine in the intracellular. MNXR64122_i (EC 1.14.14.1), encoded by MetaCyc_GHLT_2581_MONOMER or MetaCyc_GHLT_4252_MONOMER.
- H2O + an oxidized flavoprotein + 3,4-dihydroxybenzaldehyde <-> a reduced flavoprotein + dioxygen + 4-hydroxybenzaldehyde in the intracellular. MNXR23496_i (EC 1.14.14.1), encoded by MetaCyc_GHLT_2581_MONOMER or MetaCyc_GHLT_4252_MONOMER.
- hydroxyacetone + H2O + an oxidized flavoprotein <-> a reduced flavoprotein + acetone + dioxygen in the intracellular. MNXR23379_i (EC 1.14.14.1), encoded by MetaCyc_GHLT_2581_MONOMER or MetaCyc_GHLT_4252_MONOMER.
- N'-hydroxymethyl-norcotinine + H2O + an oxidized flavoprotein <-> a reduced flavoprotein + dioxygen + (-)-cotinine in the intracellular. MNXR64127_i (EC 1.14.14.1), encoded by MetaCyc_GHLT_2581_MONOMER or MetaCyc_GHLT_4252_MONOMER.
- H2O + an oxidized flavoprotein + formaldehyde + N-acetylserotonin <-> melatonin + a reduced flavoprotein + dioxygen in the intracellular. MNXR21195_i (EC 1.14.14.1), encoded by MetaCyc_GHLT_2581_MONOMER or MetaCyc_GHLT_4252_MONOMER.
- H2O + an oxidized flavoprotein + trans-3-hydroxycotinine <-> a reduced flavoprotein + dioxygen + (-)-cotinine in the intracellular. MNXR64120_i (EC 1.14.14.1), encoded by MetaCyc_GHLT_2581_MONOMER or MetaCyc_GHLT_4252_MONOMER.
- H2O + an oxidized flavoprotein + 2'-hydroxynicotine <-> (S)-nicotine + a reduced flavoprotein + dioxygen in the intracellular. MNXR24636_i (EC 1.14.14.1), encoded by MetaCyc_GHLT_2581_MONOMER or MetaCyc_GHLT_4252_MONOMER.
- (S)-nicotine + a reduced flavoprotein <-> nicotine-Δ1'5'-iminium ion + an oxidized flavoprotein in the intracellular. MNXR24689_i (EC 1.14.14.1), encoded by MetaCyc_GHLT_2581_MONOMER or MetaCyc_GHLT_4252_MONOMER.
- hydroxybupropion + H2O + an oxidized flavoprotein <-> a reduced flavoprotein + dioxygen + bupropion in the intracellular. MNXR64130_i (EC 1.14.14.1), encoded by MetaCyc_GHLT_2581_MONOMER or MetaCyc_GHLT_4252_MONOMER.
- D-mannopyranose + H2O + an oxidized flavoprotein <-> a reduced flavoprotein + 1,5-anhydro-D-mannitol + dioxygen in the intracellular. MNXR62772_i (EC 1.14.14.1), encoded by MetaCyc_GHLT_2581_MONOMER or MetaCyc_GHLT_4252_MONOMER.
- H(+) + 1,5-anhydro-D-fructose + NADPH <-> 1,5-anhydro-D-mannitol + NADP(+) in the intracellular. 1,5-anhydro-D-mannitol:NADP+ oxidoreductase (EC 1.1.1.292), encoded by MetaCyc_GHLT_650_MONOMER.
- 2 H(+) + L-3-oxoalaninate + NADPH <-> NADP(+) + L-serine in the intracellular. L-serine:NADP+ 3-oxidoreductase (EC 1.1.1.276), encoded by MetaCyc_GHLT_2954_MONOMER.
- H(+) + NADPH + 3-oxo-docosapentaenoyl-CoA <-> NADP(+) + 3-hydroxy-docosapentaenoyl-CoA in the intracellular. MNXR62989_i (EC 1.1.1.100), encoded by MetaCyc_GHLT_1182_MONOMER or MetaCyc_GHLT_1440_MONOMER or MetaCyc_GHLT_1788_MONOMER or MetaCyc_GHLT_1858_MONOMER or MetaCyc_GHLT_1933_MONOMER or MetaCyc_GHLT_2030_MONOMER or MetaCyc_GHLT_2034_MONOMER or MetaCyc_GHLT_2638_MONOMER or MetaCyc_GHLT_2653_MONOMER or MetaCyc_GHLT_2721_MONOMER or MetaCyc_GHLT_3081_MONOMER or MetaCyc_GHLT_3369_MONOMER or MetaCyc_GHLT_3406_MONOMER or MetaCyc_GHLT_3584_MONOMER or MetaCyc_GHLT_4246_MONOMER.
- H(+) + NADPH + an acetoacetyl-[acp] <-> NADP(+) + a (R)-3-hydroxybutanoyl-[acp] in the intracellular. MNXR23861_i (EC 1.1.1.100), encoded by MetaCyc_GHLT_1182_MONOMER or MetaCyc_GHLT_1440_MONOMER or MetaCyc_GHLT_1788_MONOMER or MetaCyc_GHLT_1858_MONOMER or MetaCyc_GHLT_1933_MONOMER or MetaCyc_GHLT_2030_MONOMER or MetaCyc_GHLT_2034_MONOMER or MetaCyc_GHLT_2638_MONOMER or MetaCyc_GHLT_2653_MONOMER or MetaCyc_GHLT_2721_MONOMER or MetaCyc_GHLT_3081_MONOMER or MetaCyc_GHLT_3369_MONOMER or MetaCyc_GHLT_3406_MONOMER or MetaCyc_GHLT_3584_MONOMER or MetaCyc_GHLT_4246_MONOMER.
- H2O + a crotonyl-[acp] <-> a (R)-3-hydroxybutanoyl-[acp] in the intracellular. MNXR20006_i (EC 4.2.1.59), no gene assigned.
- H(+) + NADPH + 3-oxo-eicosatrienoyl-CoA <-> NADP(+) + 3-hydroxy-eicosatrienoyl-CoA in the intracellular. MNXR62733_i (EC 1.1.1.100), encoded by MetaCyc_GHLT_1182_MONOMER or MetaCyc_GHLT_1440_MONOMER or MetaCyc_GHLT_1788_MONOMER or MetaCyc_GHLT_1858_MONOMER or MetaCyc_GHLT_1933_MONOMER or MetaCyc_GHLT_2030_MONOMER or MetaCyc_GHLT_2034_MONOMER or MetaCyc_GHLT_2638_MONOMER or MetaCyc_GHLT_2653_MONOMER or MetaCyc_GHLT_2721_MONOMER or MetaCyc_GHLT_3081_MONOMER or MetaCyc_GHLT_3369_MONOMER or MetaCyc_GHLT_3406_MONOMER or MetaCyc_GHLT_3584_MONOMER or MetaCyc_GHLT_4246_MONOMER.
- H(+) + a cis-delta17-3-oxo-C36:1-[acp] + NADPH <-> a cis-delta17-3-hydroxyC36:1-[acp] + NADP(+) in the intracellular. MNXR64086_i (EC 1.1.1.100), encoded by MetaCyc_GHLT_1182_MONOMER or MetaCyc_GHLT_1440_MONOMER or MetaCyc_GHLT_1788_MONOMER or MetaCyc_GHLT_1858_MONOMER or MetaCyc_GHLT_1933_MONOMER or MetaCyc_GHLT_2030_MONOMER or MetaCyc_GHLT_2034_MONOMER or MetaCyc_GHLT_2638_MONOMER or MetaCyc_GHLT_2653_MONOMER or MetaCyc_GHLT_2721_MONOMER or MetaCyc_GHLT_3081_MONOMER or MetaCyc_GHLT_3369_MONOMER or MetaCyc_GHLT_3406_MONOMER or MetaCyc_GHLT_3584_MONOMER or MetaCyc_GHLT_4246_MONOMER.
- H(+) + NADPH + a 3-oxo-hexanoyl-[acp] <-> an (R)-3-hydroxyhexanoyl-[acp] + NADP(+) in the intracellular. MNXR23864_i (EC 1.1.1.100), encoded by MetaCyc_GHLT_1182_MONOMER or MetaCyc_GHLT_1440_MONOMER or MetaCyc_GHLT_1788_MONOMER or MetaCyc_GHLT_1858_MONOMER or MetaCyc_GHLT_1933_MONOMER or MetaCyc_GHLT_2030_MONOMER or MetaCyc_GHLT_2034_MONOMER or MetaCyc_GHLT_2638_MONOMER or MetaCyc_GHLT_2653_MONOMER or MetaCyc_GHLT_2721_MONOMER or MetaCyc_GHLT_3081_MONOMER or MetaCyc_GHLT_3369_MONOMER or MetaCyc_GHLT_3406_MONOMER or MetaCyc_GHLT_3584_MONOMER or MetaCyc_GHLT_4246_MONOMER.
- H2O + a trans hex-2-enoyl-[acp] <-> an (R)-3-hydroxyhexanoyl-[acp] in the intracellular. MNXR23865_i (EC 4.2.1.59), no gene assigned.
- H(+) + a 3-oxo-cis-Δ9-hexadecenoyl-[acp] + NADPH <-> a 3R-hydroxy cis Δ9-hexadecenoyl-[acp] + NADP(+) in the intracellular. MNXR20969_i (EC 1.1.1.100), encoded by MetaCyc_GHLT_1182_MONOMER or MetaCyc_GHLT_1440_MONOMER or MetaCyc_GHLT_1788_MONOMER or MetaCyc_GHLT_1858_MONOMER or MetaCyc_GHLT_1933_MONOMER or MetaCyc_GHLT_2030_MONOMER or MetaCyc_GHLT_2034_MONOMER or MetaCyc_GHLT_2638_MONOMER or MetaCyc_GHLT_2653_MONOMER or MetaCyc_GHLT_2721_MONOMER or MetaCyc_GHLT_3081_MONOMER or MetaCyc_GHLT_3369_MONOMER or MetaCyc_GHLT_3406_MONOMER or MetaCyc_GHLT_3584_MONOMER or MetaCyc_GHLT_4246_MONOMER.
- a 3R-hydroxy cis Δ9-hexadecenoyl-[acp] <-> a trans-Δ3-cis-Δ9-hexadecenoyl-[acp] + H2O in the intracellular. MNXR20970_i (EC 4.2.1.59), no gene assigned.
- H(+) + a trans-Δ3-cis-Δ9-hexadecenoyl-[acp] + NADPH <-> NADP(+) + a palmitoleoyl-[acp] in the intracellular. MNXR20971_i (EC 1.3.1.10), no gene assigned.
- H2O + a palmitoleoyl-[acp] <-> H(+) + holo-[acyl-carrier protein] + palmitoleate in the intracellular. MNXR37888_i (EC 3.1.2.14), encoded by MetaCyc_GHLT_2651_MONOMER.
- a cis-delta15-C34:1-[acp] + a malonyl-[acp] <-> a cis-delta17-3-oxo-C36:1-[acp] + CO(2) + holo-[acyl-carrier protein] in the intracellular. MNXR64084_i (EC 2.3.1.41), encoded by MetaCyc_GHLT_3075_MONOMER.
- a 3-oxo-cis-Δ7-tetradecenoyl-[acp] + CO(2) + holo-[acyl-carrier protein] <-> a cis-Δ5-dodecenoyl-[acp] + a malonyl-[acp] in the intracellular. MNXR37315_i (EC 2.3.1.41), encoded by MetaCyc_GHLT_3075_MONOMER.
- H(+) + a trans-Δ3-cis-Δ5-dodecenoyl-[acp] + NADPH <-> a cis-Δ5-dodecenoyl-[acp] + NADP(+) in the intracellular. MNXR24132_i (EC 1.3.1.10), no gene assigned.
- H(+) + NADPH + a 3-oxo-docosapentaenoyl [acp] <-> NADP(+) + 3R-hydroxy-docosapentaenoyl [acp] in the intracellular. MNXR62742_i (EC 1.1.1.100), encoded by MetaCyc_GHLT_1182_MONOMER or MetaCyc_GHLT_1440_MONOMER or MetaCyc_GHLT_1788_MONOMER or MetaCyc_GHLT_1858_MONOMER or MetaCyc_GHLT_1933_MONOMER or MetaCyc_GHLT_2030_MONOMER or MetaCyc_GHLT_2034_MONOMER or MetaCyc_GHLT_2638_MONOMER or MetaCyc_GHLT_2653_MONOMER or MetaCyc_GHLT_2721_MONOMER or MetaCyc_GHLT_3081_MONOMER or MetaCyc_GHLT_3369_MONOMER or MetaCyc_GHLT_3406_MONOMER or MetaCyc_GHLT_3584_MONOMER or MetaCyc_GHLT_4246_MONOMER.
- H(+) + a cis,cis-delta7,25-3-oxo-C44:2-[acp] + NADPH <-> a cis,cis-delta7,25-3-hydroxyC44:2-[acp] + NADP(+) in the intracellular. MNXR64056_i (EC 1.1.1.100), encoded by MetaCyc_GHLT_1182_MONOMER or MetaCyc_GHLT_1440_MONOMER or MetaCyc_GHLT_1788_MONOMER or MetaCyc_GHLT_1858_MONOMER or MetaCyc_GHLT_1933_MONOMER or MetaCyc_GHLT_2030_MONOMER or MetaCyc_GHLT_2034_MONOMER or MetaCyc_GHLT_2638_MONOMER or MetaCyc_GHLT_2653_MONOMER or MetaCyc_GHLT_2721_MONOMER or MetaCyc_GHLT_3081_MONOMER or MetaCyc_GHLT_3369_MONOMER or MetaCyc_GHLT_3406_MONOMER or MetaCyc_GHLT_3584_MONOMER or MetaCyc_GHLT_4246_MONOMER.
- H(+) + a cis-delta5-3-oxo-C24:1-[acp] + NADPH <-> a cis-delta5-3-hydroxyC24:1-[acp] + NADP(+) in the intracellular. MNXR64080_i (EC 1.1.1.100), encoded by MetaCyc_GHLT_1182_MONOMER or MetaCyc_GHLT_1440_MONOMER or MetaCyc_GHLT_1788_MONOMER or MetaCyc_GHLT_1858_MONOMER or MetaCyc_GHLT_1933_MONOMER or MetaCyc_GHLT_2030_MONOMER or MetaCyc_GHLT_2034_MONOMER or MetaCyc_GHLT_2638_MONOMER or MetaCyc_GHLT_2653_MONOMER or MetaCyc_GHLT_2721_MONOMER or MetaCyc_GHLT_3081_MONOMER or MetaCyc_GHLT_3369_MONOMER or MetaCyc_GHLT_3406_MONOMER or MetaCyc_GHLT_3584_MONOMER or MetaCyc_GHLT_4246_MONOMER.
- H(+) + a cis,cis-delta15,33-3-oxo-C52:2-[acp] + NADPH <-> a cis,cis-delta15,33-3-hydroxy C52:2-[acp] + NADP(+) in the intracellular. MNXR64017_i (EC 1.1.1.100), encoded by MetaCyc_GHLT_1182_MONOMER or MetaCyc_GHLT_1440_MONOMER or MetaCyc_GHLT_1788_MONOMER or MetaCyc_GHLT_1858_MONOMER or MetaCyc_GHLT_1933_MONOMER or MetaCyc_GHLT_2030_MONOMER or MetaCyc_GHLT_2034_MONOMER or MetaCyc_GHLT_2638_MONOMER or MetaCyc_GHLT_2653_MONOMER or MetaCyc_GHLT_2721_MONOMER or MetaCyc_GHLT_3081_MONOMER or MetaCyc_GHLT_3369_MONOMER or MetaCyc_GHLT_3406_MONOMER or MetaCyc_GHLT_3584_MONOMER or MetaCyc_GHLT_4246_MONOMER.
- H(+) + a cis,cis-delta5,23-3-oxo-C42:2-[acp] + NADPH <-> a cis,cis-delta5,23-3-hydroxyC42:2-[acp] + NADP(+) in the intracellular. MNXR64024_i (EC 1.1.1.100), encoded by MetaCyc_GHLT_1182_MONOMER or MetaCyc_GHLT_1440_MONOMER or MetaCyc_GHLT_1788_MONOMER or MetaCyc_GHLT_1858_MONOMER or MetaCyc_GHLT_1933_MONOMER or MetaCyc_GHLT_2030_MONOMER or MetaCyc_GHLT_2034_MONOMER or MetaCyc_GHLT_2638_MONOMER or MetaCyc_GHLT_2653_MONOMER or MetaCyc_GHLT_2721_MONOMER or MetaCyc_GHLT_3081_MONOMER or MetaCyc_GHLT_3369_MONOMER or MetaCyc_GHLT_3406_MONOMER or MetaCyc_GHLT_3584_MONOMER or MetaCyc_GHLT_4246_MONOMER.
- NADPH + a 3-oxo-behenoyl-[acp] <-> NADP(+) + a (R)-3-hydroxybehenoyl-[acp] in the intracellular. MNXR24442_i (EC 1.1.1.100), encoded by MetaCyc_GHLT_1182_MONOMER or MetaCyc_GHLT_1440_MONOMER or MetaCyc_GHLT_1788_MONOMER or MetaCyc_GHLT_1858_MONOMER or MetaCyc_GHLT_1933_MONOMER or MetaCyc_GHLT_2030_MONOMER or MetaCyc_GHLT_2034_MONOMER or MetaCyc_GHLT_2638_MONOMER or MetaCyc_GHLT_2653_MONOMER or MetaCyc_GHLT_2721_MONOMER or MetaCyc_GHLT_3081_MONOMER or MetaCyc_GHLT_3369_MONOMER or MetaCyc_GHLT_3406_MONOMER or MetaCyc_GHLT_3584_MONOMER or MetaCyc_GHLT_4246_MONOMER.
- H(+) + NADPH + a 3-oxoacyl-[acp] <-> NADP(+) + a (3R)-3-hydroxyacyl-[acyl-carrier protein] in the intracellular. MNXR19616_i (EC 1.1.1.100), encoded by MetaCyc_GHLT_1182_MONOMER or MetaCyc_GHLT_1440_MONOMER or MetaCyc_GHLT_1788_MONOMER or MetaCyc_GHLT_1858_MONOMER or MetaCyc_GHLT_1933_MONOMER or MetaCyc_GHLT_2030_MONOMER or MetaCyc_GHLT_2034_MONOMER or MetaCyc_GHLT_2638_MONOMER or MetaCyc_GHLT_2653_MONOMER or MetaCyc_GHLT_2721_MONOMER or MetaCyc_GHLT_3081_MONOMER or MetaCyc_GHLT_3369_MONOMER or MetaCyc_GHLT_3406_MONOMER or MetaCyc_GHLT_3584_MONOMER or MetaCyc_GHLT_4246_MONOMER.
- H2O + a trans-2-enoyl-[acyl-carrier protein] <-> a (3R)-3-hydroxyacyl-[acyl-carrier protein] in the intracellular. MNXR19611_i (EC 4.2.1.59), no gene assigned.
- H(+) + a 3-oxo-pimelyl-[acp] methyl ester + NADPH <-> a 3R-hydroxypimelyl-[acp] methyl ester + NADP(+) in the intracellular. MNXR21510_i (EC 1.1.1.100), no gene assigned.
- a 3R-hydroxypimelyl-[acp] methyl ester <-> an enoylpimelyl-[acp] methyl ester + H2O in the intracellular. MNXR21511_i (EC 4.2.1.59), no gene assigned.
- H(+) + a cis,cis-delta7,19-3-oxo-C38:2-[acp] + NADPH <-> a cis,cis-delta7,19-3-hydroxyC38:2-[acp] + NADP(+) in the intracellular. MNXR64040_i (EC 1.1.1.100), encoded by MetaCyc_GHLT_1182_MONOMER or MetaCyc_GHLT_1440_MONOMER or MetaCyc_GHLT_1788_MONOMER or MetaCyc_GHLT_1858_MONOMER or MetaCyc_GHLT_1933_MONOMER or MetaCyc_GHLT_2030_MONOMER or MetaCyc_GHLT_2034_MONOMER or MetaCyc_GHLT_2638_MONOMER or MetaCyc_GHLT_2653_MONOMER or MetaCyc_GHLT_2721_MONOMER or MetaCyc_GHLT_3081_MONOMER or MetaCyc_GHLT_3369_MONOMER or MetaCyc_GHLT_3406_MONOMER or MetaCyc_GHLT_3584_MONOMER or MetaCyc_GHLT_4246_MONOMER.
- H(+) + a cis,cis-delta21,39-3-oxo-C58:2-[acp] + NADPH <-> a cis,cis-delta21,39-3-hydroxyC58:2-[acp] + NADP(+) in the intracellular. MNXR64074_i (EC 1.1.1.100), encoded by MetaCyc_GHLT_1182_MONOMER or MetaCyc_GHLT_1440_MONOMER or MetaCyc_GHLT_1788_MONOMER or MetaCyc_GHLT_1858_MONOMER or MetaCyc_GHLT_1933_MONOMER or MetaCyc_GHLT_2030_MONOMER or MetaCyc_GHLT_2034_MONOMER or MetaCyc_GHLT_2638_MONOMER or MetaCyc_GHLT_2653_MONOMER or MetaCyc_GHLT_2721_MONOMER or MetaCyc_GHLT_3081_MONOMER or MetaCyc_GHLT_3369_MONOMER or MetaCyc_GHLT_3406_MONOMER or MetaCyc_GHLT_3584_MONOMER or MetaCyc_GHLT_4246_MONOMER.
- H(+) + a cis,cis-delta11,29-3-oxo-C48:2-[acp] + NADPH <-> a cis,cis-delta11,29-3-hydroxy C48:2-[acp] + NADP(+) in the intracellular. MNXR64085_i (EC 1.1.1.100), encoded by MetaCyc_GHLT_1182_MONOMER or MetaCyc_GHLT_1440_MONOMER or MetaCyc_GHLT_1788_MONOMER or MetaCyc_GHLT_1858_MONOMER or MetaCyc_GHLT_1933_MONOMER or MetaCyc_GHLT_2030_MONOMER or MetaCyc_GHLT_2034_MONOMER or MetaCyc_GHLT_2638_MONOMER or MetaCyc_GHLT_2653_MONOMER or MetaCyc_GHLT_2721_MONOMER or MetaCyc_GHLT_3081_MONOMER or MetaCyc_GHLT_3369_MONOMER or MetaCyc_GHLT_3406_MONOMER or MetaCyc_GHLT_3584_MONOMER or MetaCyc_GHLT_4246_MONOMER.
- H(+) + a cis,cis-delta19,31-3-oxo-C50:2-[acp] + NADPH <-> a cis,cis-delta19,31-3-hydroxyC50:2-[acp] + NADP(+) in the intracellular. MNXR64091_i (EC 1.1.1.100), encoded by MetaCyc_GHLT_1182_MONOMER or MetaCyc_GHLT_1440_MONOMER or MetaCyc_GHLT_1788_MONOMER or MetaCyc_GHLT_1858_MONOMER or MetaCyc_GHLT_1933_MONOMER or MetaCyc_GHLT_2030_MONOMER or MetaCyc_GHLT_2034_MONOMER or MetaCyc_GHLT_2638_MONOMER or MetaCyc_GHLT_2653_MONOMER or MetaCyc_GHLT_2721_MONOMER or MetaCyc_GHLT_3081_MONOMER or MetaCyc_GHLT_3369_MONOMER or MetaCyc_GHLT_3406_MONOMER or MetaCyc_GHLT_3584_MONOMER or MetaCyc_GHLT_4246_MONOMER.
- H(+) + a 3-oxo-cis-Δ7-tetradecenoyl-[acp] + NADPH <-> a 3R-hydroxy cis Δ7-tetradecenoyl-[acp] + NADP(+) in the intracellular. MNXR20965_i (EC 1.1.1.100), encoded by MetaCyc_GHLT_1182_MONOMER or MetaCyc_GHLT_1440_MONOMER or MetaCyc_GHLT_1788_MONOMER or MetaCyc_GHLT_1858_MONOMER or MetaCyc_GHLT_1933_MONOMER or MetaCyc_GHLT_2030_MONOMER or MetaCyc_GHLT_2034_MONOMER or MetaCyc_GHLT_2638_MONOMER or MetaCyc_GHLT_2653_MONOMER or MetaCyc_GHLT_2721_MONOMER or MetaCyc_GHLT_3081_MONOMER or MetaCyc_GHLT_3369_MONOMER or MetaCyc_GHLT_3406_MONOMER or MetaCyc_GHLT_3584_MONOMER or MetaCyc_GHLT_4246_MONOMER.
- a 3R-hydroxy cis Δ7-tetradecenoyl-[acp] <-> a trans-Δ3-cis-Δ7-tetradecenoyl-[acp] + H2O in the intracellular. MNXR20966_i (EC 4.2.1.59), no gene assigned.
- H(+) + a 3-oxo-cis-vaccenoyl-[acp] + NADPH <-> a (R)-3-hydroxy-cis-vaccenoyl-[acp] + NADP(+) in the intracellular. MNXR23892_i (EC 1.1.1.100), no gene assigned.
- a (R)-3-hydroxy-cis-vaccenoyl-[acp] <-> a cis-vaccen-2-enoyl-[acp] + H2O in the intracellular. MNXR23893_i (EC 4.2.1.59), no gene assigned.
- H(+) + a cis-vaccen-2-enoyl-[acp] + NADPH <-> a cis-vaccenoyl-[acp] + NADP(+) in the intracellular. MNXR23894_i, no gene assigned.
- H(+) + cis-vaccenate + holo-[acyl-carrier protein] <-> a cis-vaccenoyl-[acp] + H2O in the intracellular. MNXR37890_i (EC 3.1.2.14), encoded by MetaCyc_GHLT_2651_MONOMER.
- H(+) + a cis,cis-delta13,25-3-oxo-C44:2-[acp] + NADPH <-> a cis,cis-delta13,25-3-hydroxyC44:2-[acp] + NADP(+) in the intracellular. MNXR64031_i (EC 1.1.1.100), encoded by MetaCyc_GHLT_1182_MONOMER or MetaCyc_GHLT_1440_MONOMER or MetaCyc_GHLT_1788_MONOMER or MetaCyc_GHLT_1858_MONOMER or MetaCyc_GHLT_1933_MONOMER or MetaCyc_GHLT_2030_MONOMER or MetaCyc_GHLT_2034_MONOMER or MetaCyc_GHLT_2638_MONOMER or MetaCyc_GHLT_2653_MONOMER or MetaCyc_GHLT_2721_MONOMER or MetaCyc_GHLT_3081_MONOMER or MetaCyc_GHLT_3369_MONOMER or MetaCyc_GHLT_3406_MONOMER or MetaCyc_GHLT_3584_MONOMER or MetaCyc_GHLT_4246_MONOMER.
- H(+) + a cis-delta19-3-oxo-C38:1-[acp] + NADPH <-> a cis-delta19-3-hydroxyC38:1-[acp] + NADP(+) in the intracellular. MNXR64012_i (EC 1.1.1.100), no gene assigned.
- H(+) + NADPH + a 3-oxo-palmitoyl-[acp] <-> an (R)-3-hydroxypalmitoyl-[acp] + NADP(+) in the intracellular. MNXR23882_i (EC 1.1.1.100), no gene assigned.
- H2O + a trans hexadecenoyl-[acp] <-> an (R)-3-hydroxypalmitoyl-[acp] in the intracellular. MNXR20008_i (EC 4.2.1.59), no gene assigned.
- H(+) + a cis-delta11-3-oxo-C30:1-[acp] + NADPH <-> a cis-delta11-3-hydroxyC30:1-[acp] + NADP(+) in the intracellular. MNXR64021_i (EC 1.1.1.100), no gene assigned.
- H(+) + a cis,cis-delta17,29-3-oxo-C48:2-[acp] + NADPH <-> a cis,cis-delta17,29-3-hydroxyC48:2-[acp] + NADP(+) in the intracellular. MNXR64079_i (EC 1.1.1.100), encoded by MetaCyc_GHLT_1182_MONOMER or MetaCyc_GHLT_1440_MONOMER or MetaCyc_GHLT_1788_MONOMER or MetaCyc_GHLT_1858_MONOMER or MetaCyc_GHLT_1933_MONOMER or MetaCyc_GHLT_2030_MONOMER or MetaCyc_GHLT_2034_MONOMER or MetaCyc_GHLT_2638_MONOMER or MetaCyc_GHLT_2653_MONOMER or MetaCyc_GHLT_2721_MONOMER or MetaCyc_GHLT_3081_MONOMER or MetaCyc_GHLT_3369_MONOMER or MetaCyc_GHLT_3406_MONOMER or MetaCyc_GHLT_3584_MONOMER or MetaCyc_GHLT_4246_MONOMER.
- H(+) + a 3-oxo-glutaryl-[acp] methyl ester + NADPH <-> a 3R-hydroxyglutaryl-[acp] methyl ester + NADP(+) in the intracellular. MNXR21506_i (EC 1.1.1.100), no gene assigned.
- a 3R-hydroxyglutaryl-[acp] methyl ester <-> an enoylglutaryl-[acp] methyl ester + H2O in the intracellular. MNXR21507_i (EC 4.2.1.59), no gene assigned.
- H(+) + a 3-oxo-petroslinoyl-[acp] + NADPH <-> a (R)-3-hydroxypetroselinoyl-[acp] + NADP(+) in the intracellular. MNXR23888_i (EC 1.1.1.100), no gene assigned.
- H(+) + a cis-delta13-3-oxo-C32:1-[acp] + NADPH <-> a cis-delta13-3-hydroxyC32:1-[acp] + NADP(+) in the intracellular. MNXR64039_i (EC 1.1.1.100), no gene assigned.
- H(+) + a cis-delta15-3-oxo-C34:1-[acp] + NADPH <-> a cis-delta15-3-hydroxyC34:1-[acp] + NADP(+) in the intracellular. MNXR64051_i (EC 1.1.1.100), no gene assigned.
- H(+) + a cis,cis-delta19,37-3-oxo-C56:2-[acp] + NADPH <-> a cis,cis-delta19,37-3-hydroxy-C56:2-[acp] + NADP(+) in the intracellular. MNXR64059_i (EC 1.1.1.100), encoded by MetaCyc_GHLT_1182_MONOMER or MetaCyc_GHLT_1440_MONOMER or MetaCyc_GHLT_1788_MONOMER or MetaCyc_GHLT_1858_MONOMER or MetaCyc_GHLT_1933_MONOMER or MetaCyc_GHLT_2030_MONOMER or MetaCyc_GHLT_2034_MONOMER or MetaCyc_GHLT_2638_MONOMER or MetaCyc_GHLT_2653_MONOMER or MetaCyc_GHLT_2721_MONOMER or MetaCyc_GHLT_3081_MONOMER or MetaCyc_GHLT_3369_MONOMER or MetaCyc_GHLT_3406_MONOMER or MetaCyc_GHLT_3584_MONOMER or MetaCyc_GHLT_4246_MONOMER.
- H(+) + a cis,cis-delta15,27-3-oxo-C46:2-[acp] + NADPH <-> a cis,cis-delta15,27-3-hydroxyC46:2-[acp] + NADP(+) in the intracellular. MNXR64065_i (EC 1.1.1.100), encoded by MetaCyc_GHLT_1182_MONOMER or MetaCyc_GHLT_1440_MONOMER or MetaCyc_GHLT_1788_MONOMER or MetaCyc_GHLT_1858_MONOMER or MetaCyc_GHLT_1933_MONOMER or MetaCyc_GHLT_2030_MONOMER or MetaCyc_GHLT_2034_MONOMER or MetaCyc_GHLT_2638_MONOMER or MetaCyc_GHLT_2653_MONOMER or MetaCyc_GHLT_2721_MONOMER or MetaCyc_GHLT_3081_MONOMER or MetaCyc_GHLT_3369_MONOMER or MetaCyc_GHLT_3406_MONOMER or MetaCyc_GHLT_3584_MONOMER or MetaCyc_GHLT_4246_MONOMER.
- H(+) + a cis,cis-delta9,27-3-oxo-C46:2-[acp] + NADPH <-> a cis,cis-delta9,27-3-hydroxyC46:2-[acp] + NADP(+) in the intracellular. MNXR64073_i (EC 1.1.1.100), encoded by MetaCyc_GHLT_1182_MONOMER or MetaCyc_GHLT_1440_MONOMER or MetaCyc_GHLT_1788_MONOMER or MetaCyc_GHLT_1858_MONOMER or MetaCyc_GHLT_1933_MONOMER or MetaCyc_GHLT_2030_MONOMER or MetaCyc_GHLT_2034_MONOMER or MetaCyc_GHLT_2638_MONOMER or MetaCyc_GHLT_2653_MONOMER or MetaCyc_GHLT_2721_MONOMER or MetaCyc_GHLT_3081_MONOMER or MetaCyc_GHLT_3369_MONOMER or MetaCyc_GHLT_3406_MONOMER or MetaCyc_GHLT_3584_MONOMER or MetaCyc_GHLT_4246_MONOMER.
- H(+) + a cis-delta7-3-oxo-C26:1-[acp] + NADPH <-> a cis-delta7-3-hydroxyC26:1-[acp] + NADP(+) in the intracellular. MNXR64052_i (EC 1.1.1.100), no gene assigned.
- H(+) + a 3-oxo-cis-Δ5-dodecenoyl-[acp] + NADPH <-> a 3R-hydroxy cis Δ5-dodecenoyl-[acp] + NADP(+) in the intracellular. MNXR24130_i (EC 1.1.1.100), encoded by MetaCyc_GHLT_1182_MONOMER or MetaCyc_GHLT_1440_MONOMER or MetaCyc_GHLT_1788_MONOMER or MetaCyc_GHLT_1858_MONOMER or MetaCyc_GHLT_1933_MONOMER or MetaCyc_GHLT_2030_MONOMER or MetaCyc_GHLT_2034_MONOMER or MetaCyc_GHLT_2638_MONOMER or MetaCyc_GHLT_2653_MONOMER or MetaCyc_GHLT_2721_MONOMER or MetaCyc_GHLT_3081_MONOMER or MetaCyc_GHLT_3369_MONOMER or MetaCyc_GHLT_3406_MONOMER or MetaCyc_GHLT_3584_MONOMER or MetaCyc_GHLT_4246_MONOMER.
- a trans-Δ3-cis-Δ5-dodecenoyl-[acp] + H2O <-> a 3R-hydroxy cis Δ5-dodecenoyl-[acp] in the intracellular. MNXR24131_i (EC 4.2.1.59), no gene assigned.
- H(+) + a cis,cis-delta13,31-3-oxo-C50:2-[acp] + NADPH <-> a cis,cis-delta13,31-3-hydroxy C50:2-[acp] + NADP(+) in the intracellular. MNXR64011_i (EC 1.1.1.100), encoded by MetaCyc_GHLT_1182_MONOMER or MetaCyc_GHLT_1440_MONOMER or MetaCyc_GHLT_1788_MONOMER or MetaCyc_GHLT_1858_MONOMER or MetaCyc_GHLT_1933_MONOMER or MetaCyc_GHLT_2030_MONOMER or MetaCyc_GHLT_2034_MONOMER or MetaCyc_GHLT_2638_MONOMER or MetaCyc_GHLT_2653_MONOMER or MetaCyc_GHLT_2721_MONOMER or MetaCyc_GHLT_3081_MONOMER or MetaCyc_GHLT_3369_MONOMER or MetaCyc_GHLT_3406_MONOMER or MetaCyc_GHLT_3584_MONOMER or MetaCyc_GHLT_4246_MONOMER.
- H(+) + NADPH + a 3-oxo-octanoyl-[acp] <-> a (R)-3-hydroxyoctanoyl-[acp] + NADP(+) in the intracellular. MNXR23868_i (EC 1.1.1.100), no gene assigned.
- H2O + a trans oct-2-enoyl-[acp] <-> a (R)-3-hydroxyoctanoyl-[acp] in the intracellular. MNXR20007_i (EC 4.2.1.59), no gene assigned.
- H(+) + a cis,cis-delta9,21-3-oxo-C40:2-[acp] + NADPH <-> a cis,cis-delta9,21-3-hydroxyC40:2-[acp] + NADP(+) in the intracellular. MNXR64037_i (EC 1.1.1.100), encoded by MetaCyc_GHLT_1182_MONOMER or MetaCyc_GHLT_1440_MONOMER or MetaCyc_GHLT_1788_MONOMER or MetaCyc_GHLT_1858_MONOMER or MetaCyc_GHLT_1933_MONOMER or MetaCyc_GHLT_2030_MONOMER or MetaCyc_GHLT_2034_MONOMER or MetaCyc_GHLT_2638_MONOMER or MetaCyc_GHLT_2653_MONOMER or MetaCyc_GHLT_2721_MONOMER or MetaCyc_GHLT_3081_MONOMER or MetaCyc_GHLT_3369_MONOMER or MetaCyc_GHLT_3406_MONOMER or MetaCyc_GHLT_3584_MONOMER or MetaCyc_GHLT_4246_MONOMER.